Organism: Acidisoma PAMC 29798, genome GCF_030252425.1 (Alphaproteobacteria); 12 of 16 orthologous groups of one pathway present.

- GltA, Citrate synthase (COG0372; EC 2.3.3.16): QP803_RS07525 (WP_284947166.1, 434 aa), QP803_RS14365 (WP_284944155.1, 386 aa)
- AcnA, Aconitase A (COG1048; EC 4.2.1.3): QP803_RS14830 (WP_284944251.1, 897 aa)
- Icd, Isocitrate dehydrogenase (COG0538; EC 1.1.1.42): QP803_RS17710 (WP_284944797.1, 406 aa)
- LeuB, Isocitrate dehydrogenase (COG0473; EC 1.1.1.42): QP803_RS00570 (WP_284945744.1, 370 aa), QP803_RS18440 (WP_284944944.1, 491 aa)
- SucA, 2-oxoglutarate dehydrogenase complex, dehydrogenase (E1) component (COG0567; EC 1.2.4.2): QP803_RS13030 (WP_284943903.1, 964 aa)
- SucD, Succinyl-CoA synthetase, alpha subunit (COG0074; EC 6.2.1.5): QP803_RS13025 (WP_284943902.1, 291 aa)
- SucC, Succinyl-CoA synthetase, beta subunit (COG0045; EC 6.2.1.5): QP803_RS13020 (WP_284943901.1, 398 aa)
- SdhA, Succinate dehydrogenase, flavoprotein subunit (COG1053; EC 1.3.5.1): QP803_RS14485 (WP_284944177.1, 603 aa)
- SdhB/FrdB, Succinate dehydrogenase, Fe-S protein subunit (COG0479; EC 1.3.5.1): QP803_RS14490 (WP_284944178.1, 260 aa)
- FumC, Fumarase hydratase, class II (COG0114; EC 4.2.1.2): QP803_RS17730 (WP_284944801.1, 480 aa)
- Mdh, Malate dehydrogenase (COG0039; EC 1.1.1.37): QP803_RS13015 (WP_284943900.1, 317 aa)
- AllD, Malate dehydrogenase (COG2055; EC 1.1.1.37): QP803_RS14150 (WP_284944111.1, 358 aa)
Not found in this genome: AcnB (COG1049), IcdM (COG2838), TtdA (COG1951), FumA (COG1838)

Pathway or system: TCA cycle.
